Clusters of the STRING functional association network
Organism: Rosa chinensis
Each line gives the genes, then the name.

A0A2P6PPY2, A0A2P6PYM1, A0A2P6QDR8, A0A2P6RHL4, A0A2P6RM35, A0A2P6S6J4 -> GYF domain, and Regulation of chromatin assembly
A0A2P6PBW9, A0A2P6PHS6, A0A2P6PZ36, A0A2P6RKH9, A0A2P6RTY7, A0A2P6SMH6 -> Mixed, incl. Alfin, and Homeobox-DDT domain protein RLT1/2
A0A2P6P5T8, A0A2P6Q3Y5, A0A2P6R4E2, A0A2P6RNX3, A0A2P6RRR0 -> Mixed, incl. Tetratricopeptide repeat protein SRFR1-like, and Uncharacterised protein family Ycf2
A0A2P6P7R0, A0A2P6PN64, A0A2P6PZQ0, A0A2P6QHE9, A0A2P6QWM5, A0A2P6RCM3, A0A2P6RNB8, A0A2P6RZM0, A0A2P6S821, A0A2P6S864, A0A2P6SBC0 -> Harbinger transposase-derived protein, and No apical meristem-associated, C-terminal domain
A0A2P6PN64, A0A2P6PZQ0, A0A2P6RZM0, A0A2P6S821, A0A2P6S864 -> Plant transposon protein, and No apical meristem-associated, C-terminal domain
A0A2P6PRR1, A0A2P6PYS5, A0A2P6RLL5, A0A2P6RMA7, A0A2P6SEZ9 -> Mannan endo-1,4-beta-mannosidase-like, and WIYLD domain
A0A2P6P1M7, A0A2P6P816, A0A2P6P9F7, A0A2P6PB94, A0A2P6PEY2, A0A2P6PF05, A0A2P6PK50, A0A2P6PLK8, A0A2P6PNL6, A0A2P6PR07, A0A2P6PT30, A0A2P6PVT4, A0A2P6Q1P5, A0A2P6QGK1, A0A2P6QH62, A0A2P6QL64, A0A2P6QVF4, A0A2P6QVI6, A0A2P6QZ81, A0A2P6QZF5, A0A2P6QZG6, A0A2P6QZG8, A0A2P6QZH2, A0A2P6QZH4, A0A2P6QZI2, A0A2P6QZP5, A0A2P6QZT5, A0A2P6RCD4, A0A2P6RE24, A0A2P6RM39, A0A2P6RSA8, A0A2P6RU42, A0A2P6RUF6, A0A2P6RVK3, A0A2P6RWD5, A0A2P6RY06, A0A2P6RZD3, A0A2P6S058, A0A2P6S282, A0A2P6S290, A0A2P6SBQ1, A0A2P6SBY4, A0A2P6SBZ0, A0A2P6SC62, A0A2P6SF25, A0A2P6SFP4, A0A2P6SM72, A0A2P6SNG4, A0A2P6SNH5, A0A2P6SNI8, A0A2P6SNJ0, A0A2P6SNJ2 -> Mixed, incl. MATH/TRAF domain, and 5S rDNA binding
A0A2P6P816, A0A2P6P9F7, A0A2P6PB94, A0A2P6PEY2, A0A2P6PF05, A0A2P6PK50, A0A2P6PLK8, A0A2P6PNL6, A0A2P6PR07, A0A2P6PT30, A0A2P6PVT4, A0A2P6QGK1, A0A2P6QH62, A0A2P6QL64, A0A2P6QVF4, A0A2P6QVI6, A0A2P6QZ81, A0A2P6QZF5, A0A2P6QZG6, A0A2P6QZG8, A0A2P6QZH2, A0A2P6QZH4, A0A2P6QZI2, A0A2P6QZP5, A0A2P6QZT5, A0A2P6RCD4, A0A2P6RE24, A0A2P6RM39, A0A2P6RSA8, A0A2P6RU42, A0A2P6RWD5, A0A2P6RY06, A0A2P6RZD3, A0A2P6S282, A0A2P6S290, A0A2P6SBQ1, A0A2P6SBY4, A0A2P6SBZ0, A0A2P6SC62, A0A2P6SF25, A0A2P6SNG4, A0A2P6SNH5, A0A2P6SNI8, A0A2P6SNJ0, A0A2P6SNJ2 -> Mixed, incl. MATH/TRAF domain, and 5S rDNA binding
A0A2P6P9F7, A0A2P6PEY2, A0A2P6PF05, A0A2P6PLK8, A0A2P6PR07, A0A2P6PT30, A0A2P6PVT4, A0A2P6QGK1, A0A2P6QH62, A0A2P6QL64, A0A2P6QVF4, A0A2P6QVI6, A0A2P6QZ81, A0A2P6QZF5, A0A2P6QZG6, A0A2P6QZG8, A0A2P6QZH2, A0A2P6QZH4, A0A2P6QZI2, A0A2P6QZP5, A0A2P6QZT5, A0A2P6RCD4, A0A2P6RE24, A0A2P6RM39, A0A2P6RSA8, A0A2P6RWD5, A0A2P6RY06, A0A2P6RZD3, A0A2P6S282, A0A2P6S290, A0A2P6SBY4, A0A2P6SBZ0, A0A2P6SC62, A0A2P6SF25, A0A2P6SNG4, A0A2P6SNH5, A0A2P6SNI8, A0A2P6SNJ0, A0A2P6SNJ2 -> Mixed, incl. MATH/TRAF domain, and 5S rDNA binding
A0A2P6P9F7, A0A2P6PEY2, A0A2P6PF05, A0A2P6PR07, A0A2P6PT30, A0A2P6PVT4, A0A2P6QH62, A0A2P6QL64, A0A2P6QVF4, A0A2P6QVI6, A0A2P6QZ81, A0A2P6QZF5, A0A2P6QZG6, A0A2P6QZG8, A0A2P6QZH2, A0A2P6QZH4, A0A2P6QZI2, A0A2P6QZP5, A0A2P6QZT5, A0A2P6RCD4, A0A2P6RSA8, A0A2P6RY06, A0A2P6RZD3, A0A2P6S282, A0A2P6S290, A0A2P6SBY4, A0A2P6SBZ0, A0A2P6SC62, A0A2P6SF25, A0A2P6SNG4, A0A2P6SNH5, A0A2P6SNI8, A0A2P6SNJ0, A0A2P6SNJ2 -> Mixed, incl. MATH/TRAF domain, and Protein of unknown function DUF1677, Oryza sativa
A0A2P6P816, A0A2P6PB94, A0A2P6PK50, A0A2P6PNL6, A0A2P6RU42 -> Mixed, incl. Zinc finger protein MBS1/2-like, and C2H2-type zinc-finger protein AZF1/2/3-like
A0A2P6P1M7, A0A2P6RUF6, A0A2P6RVK3, A0A2P6SFP4, A0A2P6SM72 -> Zinc finger protein ZAT1/4/9, and Zinc finger protein 3-like
A0A2P6QGQ3, A0A2P6QLX8, A0A2P6R1V6, A0A2P6RBQ4, A0A2P6S422 -> A20-like zinc finger, and Protein SENSITIVE TO PROTON RHIZOTOXICITY 1/2
A0A2P6PPC0, A0A2P6PPC3, A0A2P6PVQ2, A0A2P6QHH2, A0A2P6QIQ5, A0A2P6QR48, A0A2P6R4C5, A0A2P6R4F7, A0A2P6R4H0, A0A2P6R715, A0A2P6R8C9, A0A2P6RAI5, A0A2P6RE16, A0A2P6RMK7, A0A2P6SQ56, A0A2P6SQR0 -> Protein indeterminate-domain 1-16, and Receptor-like protein kinase ANXUR1-like
A0A2P6PPC0, A0A2P6PPC3, A0A2P6QIQ5, A0A2P6R4C5, A0A2P6R4F7, A0A2P6R4H0, A0A2P6R715, A0A2P6R8C9, A0A2P6RAI5, A0A2P6RMK7, A0A2P6SQ56 -> Mixed, incl. Protein indeterminate-domain 1-16, and Metallothionein
A0A2P6QIQ5, A0A2P6R4C5, A0A2P6R4H0, A0A2P6R8C9, A0A2P6RAI5 -> Metallothionein, and Protein indeterminate-domain 1-16
A0A2P6P1Y9, A0A2P6P2H4, A0A2P6P2U6, A0A2P6P3K6, A0A2P6P4Y1, A0A2P6PH13, A0A2P6PJW7, A0A2P6PR69, A0A2P6Q060, A0A2P6Q0Y5, A0A2P6Q2J5, A0A2P6Q4P4, A0A2P6QFV9, A0A2P6QHZ1, A0A2P6QIE3, A0A2P6QMG2, A0A2P6QR55, A0A2P6QR88, A0A2P6QUM5, A0A2P6QV02, A0A2P6QYG9, A0A2P6R0F6, A0A2P6R1T5, A0A2P6R3U9, A0A2P6R3V1, A0A2P6R3W2, A0A2P6R3X5, A0A2P6R9B8, A0A2P6R9B9, A0A2P6RG55, A0A2P6RP11, A0A2P6RQ07, A0A2P6RTR1, A0A2P6S1R1, A0A2P6S399, A0A2P6S601, A0A2P6SQH4 -> Mixed, incl. Nuclear Receptor transcription pathway, and Transcription factor AIG1-like
A0A2P6P3K6, A0A2P6P4Y1, A0A2P6PH13, A0A2P6PJW7, A0A2P6PR69, A0A2P6Q060, A0A2P6Q0Y5, A0A2P6Q2J5, A0A2P6Q4P4, A0A2P6QFV9, A0A2P6QMG2, A0A2P6QR55, A0A2P6QR88, A0A2P6QUM5, A0A2P6QV02, A0A2P6QYG9, A0A2P6R0F6, A0A2P6R1T5, A0A2P6R3U9, A0A2P6R3V1, A0A2P6R3W2, A0A2P6R3X5, A0A2P6R9B8, A0A2P6R9B9, A0A2P6RG55, A0A2P6RP11, A0A2P6RQ07, A0A2P6RTR1, A0A2P6S1R1, A0A2P6S399, A0A2P6S601, A0A2P6SQH4 -> Mixed, incl. Nuclear Receptor transcription pathway, and Transcription factor AIG1-like
A0A2P6P3K6, A0A2P6P4Y1, A0A2P6PH13, A0A2P6PJW7, A0A2P6Q060, A0A2P6Q4P4, A0A2P6QFV9, A0A2P6QR55, A0A2P6QR88, A0A2P6QUM5, A0A2P6QV02, A0A2P6QYG9, A0A2P6R0F6, A0A2P6R1T5, A0A2P6R3U9, A0A2P6R3V1, A0A2P6R3W2, A0A2P6R3X5, A0A2P6R9B8, A0A2P6R9B9, A0A2P6RP11, A0A2P6RQ07, A0A2P6S1R1, A0A2P6S399, A0A2P6S601, A0A2P6SQH4 -> Mixed, incl. Nuclear Receptor transcription pathway, and Transcription factor AIG1-like
A0A2P6P4Y1, A0A2P6PH13, A0A2P6PJW7, A0A2P6Q4P4, A0A2P6QFV9, A0A2P6QR88, A0A2P6QUM5, A0A2P6QV02, A0A2P6QYG9, A0A2P6R0F6, A0A2P6R1T5, A0A2P6R3V1, A0A2P6R3W2, A0A2P6R9B8, A0A2P6R9B9, A0A2P6RP11, A0A2P6RQ07, A0A2P6S1R1, A0A2P6S399, A0A2P6SQH4 -> Nuclear Receptor transcription pathway, and Transcription factor AIG1-like
A0A2P6P4Y1, A0A2P6PH13, A0A2P6PJW7, A0A2P6Q4P4, A0A2P6QFV9, A0A2P6QUM5, A0A2P6QYG9, A0A2P6R0F6, A0A2P6R1T5, A0A2P6R9B8, A0A2P6R9B9, A0A2P6RP11, A0A2P6RQ07, A0A2P6S1R1, A0A2P6S399 -> Mixed, incl. Transcription factor AIG1-like, and Protein FAM234
A0A2P6PJW7, A0A2P6QFV9, A0A2P6QYG9, A0A2P6R1T5, A0A2P6RP11, A0A2P6S399 -> Mixed, incl. TAZ zinc finger, present in p300 and CBP, and Histone arginine methylation
A0A2P6P4Y1, A0A2P6PH13, A0A2P6QUM5, A0A2P6R0F6, A0A2P6RQ07, A0A2P6S1R1 -> F-box protein At5g50450/At1g67340-like, and Transcription factor AIG1-like
A0A2P6P4B8, A0A2P6P4C8, A0A2P6P4H1, A0A2P6P6D8, A0A2P6P7E6, A0A2P6P8A9, A0A2P6PE86, A0A2P6PFQ6, A0A2P6PIY0, A0A2P6PJ63, A0A2P6PLC9, A0A2P6PVQ0, A0A2P6PVZ6, A0A2P6Q017, GATC, A0A2P6Q3R3, A0A2P6Q3R6, A0A2P6Q3S8, A0A2P6Q3V3, A0A2P6Q3V9, A0A2P6Q7Z6, A0A2P6QBP2, A0A2P6QDQ1, A0A2P6QGM9, A0A2P6QJZ0, A0A2P6QK54, A0A2P6QT87, A0A2P6QTI0, A0A2P6QTN1, A0A2P6QWZ2, A0A2P6R0G7, A0A2P6R103, A0A2P6R3T6, A0A2P6RDE7, A0A2P6REF1, A0A2P6RIY2, A0A2P6RLB5, A0A2P6RLD1, A0A2P6RLE2, A0A2P6RLF1, A0A2P6RR20, A0A2P6RR90, A0A2P6RTY1, A0A2P6RWP8, A0A2P6RXC5, A0A2P6RYV9, A0A2P6S0E4, A0A2P6S0E5, A0A2P6S0E8, A0A2P6S0H3, A0A2P6S475, A0A2P6S476, A0A2P6S5T7, A0A2P6SAP8, A0A2P6SAZ0, A0A2P6SB29, A0A2P6SBR3, A0A2P6SCT8, A0A2P6SL56 -> Nuclear Envelope Breakdown, and Cyclosporin A binding
A0A2P6P4B8, A0A2P6P4C8, A0A2P6P4H1, A0A2P6P6D8, A0A2P6P7E6, A0A2P6PE86, A0A2P6PFQ6, A0A2P6PJ63, A0A2P6PLC9, A0A2P6PVZ6, A0A2P6Q017, GATC, A0A2P6Q3R3, A0A2P6Q3R6, A0A2P6Q3S8, A0A2P6Q3V3, A0A2P6Q3V9, A0A2P6Q7Z6, A0A2P6QBP2, A0A2P6QGM9, A0A2P6QJZ0, A0A2P6QK54, A0A2P6QT87, A0A2P6QTI0, A0A2P6QTN1, A0A2P6QWZ2, A0A2P6R0G7, A0A2P6R103, A0A2P6R3T6, A0A2P6RDE7, A0A2P6REF1, A0A2P6RIY2, A0A2P6RLB5, A0A2P6RLD1, A0A2P6RLE2, A0A2P6RLF1, A0A2P6RR20, A0A2P6RTY1, A0A2P6RWP8, A0A2P6RXC5, A0A2P6RYV9, A0A2P6S0E4, A0A2P6S0E5, A0A2P6S0E8, A0A2P6S0H3, A0A2P6S475, A0A2P6S476, A0A2P6S5T7, A0A2P6SAP8, A0A2P6SAZ0, A0A2P6SB29, A0A2P6SBR3, A0A2P6SCT8, A0A2P6SL56 -> Nuclear Envelope Breakdown, and RAN GTPase-activating protein 1/2
A0A2P6P4B8, A0A2P6P4C8, A0A2P6P4H1, A0A2P6P6D8, A0A2P6P7E6, A0A2P6PE86, A0A2P6PFQ6, A0A2P6PJ63, A0A2P6PLC9, A0A2P6PVZ6, A0A2P6Q017, GATC, A0A2P6Q3R6, A0A2P6Q3S8, A0A2P6Q3V9, A0A2P6Q7Z6, A0A2P6QBP2, A0A2P6QGM9, A0A2P6QK54, A0A2P6QT87, A0A2P6QWZ2, A0A2P6R0G7, A0A2P6R103, A0A2P6R3T6, A0A2P6RDE7, A0A2P6REF1, A0A2P6RIY2, A0A2P6RLB5, A0A2P6RLD1, A0A2P6RLE2, A0A2P6RLF1, A0A2P6RR20, A0A2P6RTY1, A0A2P6RWP8, A0A2P6RXC5, A0A2P6RYV9, A0A2P6S0E4, A0A2P6S0E5, A0A2P6S0E8, A0A2P6S0H3, A0A2P6S475, A0A2P6S476, A0A2P6S5T7, A0A2P6SAP8, A0A2P6SAZ0, A0A2P6SB29, A0A2P6SBR3, A0A2P6SCT8, A0A2P6SL56 -> Nuclear Envelope Breakdown, and RAN GTPase-activating protein 1/2
A0A2P6P4B8, A0A2P6P4C8, A0A2P6P4H1, A0A2P6P6D8, A0A2P6P7E6, A0A2P6PE86, A0A2P6PFQ6, A0A2P6PJ63, A0A2P6PLC9, A0A2P6Q017, GATC, A0A2P6Q3R6, A0A2P6Q3S8, A0A2P6Q7Z6, A0A2P6QBP2, A0A2P6QGM9, A0A2P6QT87, A0A2P6R0G7, A0A2P6R103, A0A2P6R3T6, A0A2P6RDE7, A0A2P6REF1, A0A2P6RIY2, A0A2P6RLB5, A0A2P6RLD1, A0A2P6RLE2, A0A2P6RLF1, A0A2P6RR20, A0A2P6RTY1, A0A2P6RXC5, A0A2P6RYV9, A0A2P6S0E4, A0A2P6S0E5, A0A2P6S0E8, A0A2P6S0H3, A0A2P6S475, A0A2P6S476, A0A2P6S5T7, A0A2P6SAZ0, A0A2P6SB29, A0A2P6SBR3, A0A2P6SCT8, A0A2P6SL56 -> Nuclear Envelope Breakdown
A0A2P6P4B8, A0A2P6P4C8, A0A2P6P4H1, A0A2P6P6D8, A0A2P6P7E6, A0A2P6PE86, A0A2P6PFQ6, A0A2P6PJ63, A0A2P6Q017, GATC, A0A2P6Q3S8, A0A2P6Q7Z6, A0A2P6QBP2, A0A2P6QGM9, A0A2P6QT87, A0A2P6R0G7, A0A2P6R103, A0A2P6R3T6, A0A2P6RDE7, A0A2P6REF1, A0A2P6RIY2, A0A2P6RLD1, A0A2P6RLE2, A0A2P6RR20, A0A2P6RTY1, A0A2P6RXC5, A0A2P6RYV9, A0A2P6S0E4, A0A2P6S0E5, A0A2P6S0H3, A0A2P6S475, A0A2P6S476, A0A2P6S5T7, A0A2P6SAZ0, A0A2P6SB29, A0A2P6SBR3, A0A2P6SCT8, A0A2P6SL56 -> Nuclear Envelope Breakdown
A0A2P6P4B8, A0A2P6P4C8, A0A2P6P4H1, A0A2P6P6D8, A0A2P6P7E6, A0A2P6PE86, A0A2P6PFQ6, A0A2P6PJ63, A0A2P6Q017, GATC, A0A2P6Q7Z6, A0A2P6QBP2, A0A2P6QGM9, A0A2P6QT87, A0A2P6R0G7, A0A2P6R103, A0A2P6R3T6, A0A2P6REF1, A0A2P6RIY2, A0A2P6RR20, A0A2P6RTY1, A0A2P6RXC5, A0A2P6RYV9, A0A2P6S0E5, A0A2P6S0H3, A0A2P6S475, A0A2P6S476, A0A2P6S5T7, A0A2P6SAZ0, A0A2P6SB29, A0A2P6SBR3, A0A2P6SCT8, A0A2P6SL56 -> Nuclear Envelope Breakdown
A0A2P6P6D8, A0A2P6PFQ6, A0A2P6PJ63, A0A2P6Q017, GATC, A0A2P6QBP2, A0A2P6QGM9, A0A2P6QT87, A0A2P6R0G7, A0A2P6R3T6, A0A2P6REF1, A0A2P6RIY2, A0A2P6RTY1, A0A2P6RXC5, A0A2P6RYV9, A0A2P6S0E5, A0A2P6S0H3, A0A2P6S475, A0A2P6S476, A0A2P6S5T7, A0A2P6SAZ0, A0A2P6SB29, A0A2P6SBR3, A0A2P6SCT8, A0A2P6SL56 -> SUMOylation of SUMOylation proteins
A0A2P6P6D8, A0A2P6PFQ6, A0A2P6PJ63, GATC, A0A2P6QBP2, A0A2P6QT87, A0A2P6R0G7, A0A2P6R3T6, A0A2P6REF1, A0A2P6RXC5, A0A2P6SCT8, A0A2P6SL56 -> Structural constituent of nuclear pore, and Positive regulation of TOR signaling
A0A2P6P6D8, GATC, A0A2P6QBP2, A0A2P6R0G7, A0A2P6SCT8, A0A2P6SL56 -> Mixed, incl. Nucleoporin autopeptidase, and Positive regulation of TOR signaling
A0A2P6Q017, A0A2P6RTY1, A0A2P6RYV9, A0A2P6S476, A0A2P6SBR3 -> mRNA transport, and Nucleoporin Nup120/160
A0A2P6P4C8, A0A2P6P4H1, A0A2P6PE86, A0A2P6R103, A0A2P6RR20 -> Nuclear pore cytoplasmic filaments, and Transcription-dependent tethering of RNA polymerase II gene DNA at nuclear periphery
A0A2P6PVZ6, A0A2P6QK54, A0A2P6QWZ2, A0A2P6RWP8, A0A2P6SAP8 -> RAN GTPase-activating protein 1/2, and Ran-binding domain
A0A2P6P3X0, A0A2P6P4Z2, A0A2P6PY05, A0A2P6PY11, A0A2P6QV16, A0A2P6R6B7, A0A2P6R7L1, A0A2P6R8V7, A0A2P6R8V8, A0A2P6RAM7, A0A2P6RJ49, A0A2P6RLG2, A0A2P6RLY3, A0A2P6RYR1, A0A2P6S1P0, A0A2P6SIJ0, A0A2P6SP76, A0A2P6SPQ8 -> Nucleocytoplasmic carrier activity, and Ran GTPase
A0A2P6PY05, A0A2P6PY11, A0A2P6R6B7, A0A2P6R7L1, A0A2P6RAM7, A0A2P6RJ49, A0A2P6RLG2, A0A2P6RYR1, A0A2P6SIJ0, A0A2P6SP76, A0A2P6SPQ8 -> Ran GTPase, and Nuclear export signal receptor activity
A0A2P6PY05, A0A2P6PY11, A0A2P6R6B7, A0A2P6RJ49, A0A2P6RYR1, A0A2P6SPQ8 -> Ran GTPase, and Exportin-1/5
A0A2P6PQ12, A0A2P6PQ17, A0A2P6R4Q3, A0A2P6RB59, A0A2P6RLX0, A0A2P6RLY5, A0A2P6S1K9, A0A2P6S1L4, A0A2P6S1P8, A0A2P6SDE4, A0A2P6SMF0, A0A2P6SQI6, A0A2P6SQK1 -> Glycoside hydrolase family 9
A0A2P6PQ12, A0A2P6PQ17, A0A2P6S1K9, A0A2P6S1P8, A0A2P6SMF0, A0A2P6SQK1 -> Glycoside hydrolase family 9
